A KEGG organism pathway
Organism: Janthinobacterium tructae (Prokaryotes > Bacteria > Betaproteobacteria > Janthinobacterium)
Derived from the reference map by orthology, which does not show that the pathway is active here.

Reaction sequence 1
1. alpha-D-Glucose => alpha-D-Glucose 6-phosphate. ATP + alpha-D-Glucose <=> ADP + alpha-D-Glucose 6-phosphate (R01786, EC 2.7.1.2). Catalysed by glucokinase: FJQ89_01375, FJQ89_23585.
2. alpha-D-Glucose 6-phosphate <=> D-Fructose 6-phosphate (R13199, EC 5.3.1.9). Catalysed by glucose-6-phosphate isomerase: FJQ89_12390.
3. D-Fructose 6-phosphate => D-Fructose 1,6-bisphosphate. ATP + D-Fructose 6-phosphate <=> ADP + D-Fructose 1,6-bisphosphate (R00756, EC 2.7.1.11). Catalysed by ATP-dependent phosphofructokinase / diphosphate-dependent phosphofructokinase: FJQ89_15790.
4. D-Fructose 1,6-bisphosphate <=> Glycerone phosphate + D-Glyceraldehyde 3-phosphate (R01068, EC 4.1.2.13). Catalysed by fructose-bisphosphate aldolase, class II: FJQ89_15660.
5. Glycerone phosphate <=> D-Glyceraldehyde 3-phosphate. D-Glyceraldehyde 3-phosphate <=> Glycerone phosphate (R01015, EC 5.3.1.1). Catalysed by triosephosphate isomerase (TIM): FJQ89_10545.
6. D-Glyceraldehyde 3-phosphate <=> 3-Phospho-D-glyceroyl phosphate. D-Glyceraldehyde 3-phosphate + Orthophosphate + NAD+ <=> 3-Phospho-D-glyceroyl phosphate + NADH + H+ (R01061, EC 1.2.1.12). Catalysed by glyceraldehyde 3-phosphate dehydrogenase (phosphorylating): gap (FJQ89_06105), gap (FJQ89_23500).
7. 3-Phospho-D-glyceroyl phosphate <=> 3-Phospho-D-glycerate. ATP + 3-Phospho-D-glycerate <=> ADP + 3-Phospho-D-glyceroyl phosphate (R01512, EC 2.7.2.3). Catalysed by phosphoglycerate kinase: FJQ89_15670.
8. 3-Phospho-D-glycerate <=> 2-Phospho-D-glycerate. 2-Phospho-D-glycerate <=> 3-Phospho-D-glycerate (R01518, EC 5.4.2.11). Catalysed by 2,3-bisphosphoglycerate-dependent phosphoglycerate mutase: gpmA (FJQ89_19655); 2,3-bisphosphoglycerate-dependent phosphoglycerate mutase: FJQ89_22050.
9. 2-Phospho-D-glycerate <=> Phosphoenolpyruvate. 2-Phospho-D-glycerate <=> Phosphoenolpyruvate + H2O (R00658, EC 4.2.1.11). Catalysed by enolase 1/2/3: FJQ89_12150.
10. Phosphoenolpyruvate => Pyruvate. ATP + Pyruvate <=> ADP + Phosphoenolpyruvate (R00200, EC 2.7.1.40). Catalysed by pyruvate kinase: pyk (FJQ89_06100), pyk (FJQ89_15665).

Reaction sequence 2
1. Oxaloacetate => Phosphoenolpyruvate. GTP + Oxaloacetate <=> GDP + Phosphoenolpyruvate + CO2 (R00431, EC 4.1.1.32). Catalysed by phosphoenolpyruvate carboxykinase (GTP): FJQ89_17345. Alternatively: ITP + Oxaloacetate <=> IDP + Phosphoenolpyruvate + CO2 (R00726, EC 4.1.1.32). Catalysed by phosphoenolpyruvate carboxykinase (GTP): FJQ89_17345.
2. Phosphoenolpyruvate <=> 2-Phospho-D-glycerate. Reaction R00658 (FJQ89_12150), as in step 9 of reaction sequence 1.
3. 2-Phospho-D-glycerate <=> 3-Phospho-D-glycerate. Reaction R01518 (gpmA, FJQ89_22050), as in step 8 of reaction sequence 1.
4. 3-Phospho-D-glycerate <=> 3-Phospho-D-glyceroyl phosphate. Reaction R01512 (FJQ89_15670), as in step 7 of reaction sequence 1.
5. 3-Phospho-D-glyceroyl phosphate <=> D-Glyceraldehyde 3-phosphate. Reaction R01061 (gap), as in step 6 of reaction sequence 1.
6. D-Glyceraldehyde 3-phosphate <=> Glycerone phosphate. Reaction R01015 (FJQ89_10545), as in step 5 of reaction sequence 1.
7. Glycerone phosphate + D-Glyceraldehyde 3-phosphate <=> D-Fructose 1,6-bisphosphate. Reaction R01068 (FJQ89_15660), as in step 4 of reaction sequence 1.
8. D-Fructose 1,6-bisphosphate => D-Fructose 6-phosphate. D-Fructose 1,6-bisphosphate + H2O <=> D-Fructose 6-phosphate + Orthophosphate (R00762, EC 3.1.3.11). Catalysed by fructose-1,6-bisphosphatase I: FJQ89_13650.

Reaction sequence 3
1. Pyruvate + Thiamin diphosphate => 2-(alpha-Hydroxyethyl)thiamine diphosphate. Pyruvate + Thiamin diphosphate <=> 2-(alpha-Hydroxyethyl)thiamine diphosphate + CO2 (R00014, EC 1.2.4.1). Catalysed by pyruvate dehydrogenase E1 component: aceE (FJQ89_13250).
2. 2-(alpha-Hydroxyethyl)thiamine diphosphate + Enzyme N6-(lipoyl)lysine <=> [Dihydrolipoyllysine-residue acetyltransferase] S-acetyldihydrolipoyllysine + Thiamin diphosphate (R03270, EC 1.2.4.1). Catalysed by pyruvate dehydrogenase E1 component: aceE.
3. [Dihydrolipoyllysine-residue acetyltransferase] S-acetyldihydrolipoyllysine <=> Acetyl-CoA + Enzyme N6-(dihydrolipoyl)lysine. Acetyl-CoA + Enzyme N6-(dihydrolipoyl)lysine <=> CoA + [Dihydrolipoyllysine-residue acetyltransferase] S-acetyldihydrolipoyllysine (R02569, EC 2.3.1.12). Catalysed by pyruvate dehydrogenase E2 component (dihydrolipoyllysine-residue acetyltransferase): aceF (FJQ89_13245).
- Alternative to steps 1-3: Pyruvate => Acetyl-CoA. Pyruvate + CoA + NAD+ <=> Acetyl-CoA + CO2 + NADH + H+ (R00209, EC 1.2.1.104). Catalysed by pyruvate dehydrogenase E1 component: aceE; dihydrolipoyl dehydrogenase: lpdA (FJQ89_11150), lpdA (FJQ89_13240), FJQ89_17550; pyruvate dehydrogenase E2 component (dihydrolipoyllysine-residue acetyltransferase): aceF.
4. Enzyme N6-(dihydrolipoyl)lysine <=> Enzyme N6-(lipoyl)lysine. Enzyme N6-(dihydrolipoyl)lysine + NAD+ <=> Enzyme N6-(lipoyl)lysine + NADH + H+ (R07618, EC 1.8.1.4). Catalysed by dihydrolipoyl dehydrogenase: lpdA, FJQ89_17550.

Further reactions
- alpha-D-Glucose <=> beta-D-Glucose (R01602, EC 5.1.3.3). Catalysed by aldose 1-epimerase: FJQ89_18835, FJQ89_19285.
- beta-D-Glucose => beta-D-Glucose 6-phosphate. ATP + beta-D-Glucose <=> ADP + beta-D-Glucose 6-phosphate (R01600, EC 2.7.1.2). Catalysed by glucokinase: FJQ89_01375, FJQ89_23585.
- alpha-D-Glucose 6-phosphate <=> beta-D-Glucose 6-phosphate (R02739, EC 5.1.3.15, 5.3.1.9). Catalysed by glucose-6-phosphate 1-epimerase: FJQ89_14265; glucose-6-phosphate isomerase: FJQ89_12390.
- alpha-D-Glucose 6-phosphate <=> beta-D-Fructose 6-phosphate (R02740, EC 5.3.1.9). Catalysed by glucose-6-phosphate isomerase: FJQ89_12390.
- D-Fructose 6-phosphate <=> D-Fructose 1,6-bisphosphate. Diphosphate + D-Fructose 6-phosphate <=> Orthophosphate + D-Fructose 1,6-bisphosphate (R00764, EC 2.7.1.90). Catalysed by ATP-dependent phosphofructokinase / diphosphate-dependent phosphofructokinase: FJQ89_15790.
- Pyruvate <=> Phosphoenolpyruvate. ATP + Pyruvate + H2O <=> AMP + Phosphoenolpyruvate + Orthophosphate (R00199, EC 2.7.9.2). Catalysed by pyruvate, water dikinase: ppsA (FJQ89_02255).
- Acetate => Acetyl-CoA. ATP + Acetate + CoA <=> AMP + Diphosphate + Acetyl-CoA (R00235, EC 6.2.1.1). Catalysed by acetyl-CoA synthetase: acs (FJQ89_23700).
- Acetaldehyde <=> Acetate. Acetaldehyde + NAD+ + H2O <=> Acetate + NADH + H+ (R00710, EC 1.2.1.3). Catalysed by aldehyde dehydrogenase (NAD+): FJQ89_23005.
- Acetaldehyde <=> Acetate. Acetaldehyde + NADP+ + H2O <=> Acetate + NADPH + H+ (R00711, EC 1.2.1.-). Catalysed by aldehyde dehydrogenase: FJQ89_21570.
- Ethanol <=> Acetaldehyde. Ethanol + NADP+ <=> Acetaldehyde + NADPH + H+ (R00746, EC 1.1.1.2). Catalysed by alcohol dehydrogenase (NADP+): FJQ89_04000.
- Ethanol <=> Acetaldehyde. Ethanol + NAD+ <=> Acetaldehyde + NADH + H+ (R00754, EC 1.1.1.1). Catalysed by S-(hydroxymethyl)glutathione dehydrogenase / alcohol dehydrogenase: FJQ89_21170, FJQ89_22170; alcohol dehydrogenase, propanol-preferring: FJQ89_02740, FJQ89_04980.
- D-Glucose 1-phosphate <=> alpha-D-Glucose 6-phosphate (R00959, EC 5.4.2.2). Catalysed by phosphoglucomutase: FJQ89_13360; phosphomannomutase / phosphoglucomutase: FJQ89_14485.
- Ethanol <=> Acetaldehyde. Ethanol + 2 Ferricytochrome c <=> 2 Ferrocytochrome c + Acetaldehyde + 2 H+ (R05198, EC 1.1.2.8). Catalysed by alcohol dehydrogenase (cytochrome c): FJQ89_21580.

Compounds on the reference map, across all species
Pyruvate; Acetyl-CoA; D-Glucose; Acetate; Oxaloacetate; Thiamin diphosphate; Phosphoenolpyruvate; Acetaldehyde; D-Fructose 6-phosphate; D-Glucose 1-phosphate; Glycerone phosphate; D-Glyceraldehyde 3-phosphate; (S)-Lactate; 3-Phospho-D-glycerate; beta-D-Glucose; 3-Phospho-D-glyceroyl phosphate; alpha-D-Glucose; D-Fructose 1,6-bisphosphate; Ethanol; 2-Phospho-D-glycerate; alpha-D-Glucose 6-phosphate; 2,3-Bisphospho-D-glycerate; beta-D-Glucose 6-phosphate; Salicin; 2-(alpha-Hydroxyethyl)thiamine diphosphate; Arbutin; Arbutin 6-phosphate; Salicin 6-phosphate; Enzyme N6-(lipoyl)lysine; Enzyme N6-(dihydrolipoyl)lysine; [Dihydrolipoyllysine-residue acetyltransferase] S-acetyldihydrolipoyllysine

This pathway is Glycolysis / Gluconeogenesis - Janthinobacterium tructae.
KEGG pathway jas00010
Class: Metabolism > Carbohydrate metabolism

Glycolysis is the process of converting glucose into pyruvate and generating small amounts of ATP (energy) and NADH (reducing power). It is a central pathway that produces important precursor metabolites: six-carbon compounds of glucose-6P and fructose-6P and three-carbon compounds of glycerone-P, glyceraldehyde-3P, glycerate-3P, phosphoenolpyruvate, and pyruvate. Acetyl-CoA, another important precursor metabolite, is produced by oxidative decarboxylation of pyruvate. When the enzyme genes of this pathway are examined in completely sequenced genomes, the reaction steps of three-carbon compounds from glycerone-P to pyruvate form a conserved core module, which is found in almost all organisms and which sometimes contains operon structures in bacterial genomes. Gluconeogenesis is a synthesis pathway of glucose from noncarbohydrate precursors. It is essentially a reversal of glycolysis with minor variations of alternative paths.

Modules complete in this genome
- Glycolysis, core module involving three-carbon compounds (M00002)
- Gluconeogenesis, oxaloacetate => fructose-6P (M00003)
- Glycolysis (Embden-Meyerhof pathway), glucose => pyruvate (M00001)
- Pyruvate oxidation, pyruvate => acetyl-CoA (M00307)

Related pathways
- Citrate cycle (TCA cycle); Pentose phosphate pathway; Starch and sucrose metabolism; Pyruvate metabolism; Propanoate metabolism
